One subsystem of EMBL GEMs Algibacter lectus DSM 15365, a genome-scale metabolic model of Algibacter lectus DSM 15365: 3 reactions and 4 genes.
The model file names no subsystems; reactions are grouped by the subsystem or pathway that their identifiers have in BiGG, VMH, KEGG or MetaCyc, so a group may be only a fragment of its pathway.

- NAD+ + R Acetoin -> H+ + NADH + Diacetyl in the cytosol. Acetoin dehydrogenase (EC 1.1.1.303), encoded by WP_074935536.1.
- NADP+ + R Acetoin -> H+ + NADPH + Diacetyl in the cytosol. Acetoin dehydrogenase, encoded by WP_074935536.1.
- CO2 + H2O <-> H+ + Bicarbonate in the cytosol. HCO3 equilibration reaction (EC 4.2.1.1), encoded by DFQ06_RS09890 [WP_042496025_1] or DFQ06_RS09905 [WP_042496030_1] or DFQ06_RS09915 [WP_074936775_1] (can also be spontaneous).

Genes: WP_074935536.1, DFQ06_RS09890, DFQ06_RS09905, DFQ06_RS09915

Subsystem: Butanoate metabolism